Pathway: One carbon pool by folate - Panthera leo (lion)
KEGG pathway plez00670
Organism: Panthera leo (lion) (Eukaryotes > Animals > Mammals > Carnivora)
The steps and any description are KEGG's general ones. This genome's genes are matched to them by orthology.
Class: Metabolism > Metabolism of cofactors and vitamins

C1-unit interconversion, eukaryotes (module M00141, complete in this genome):
1) Tetrahydrofolate <=> 5,10-Methylenetetrahydrofolate. 5,10-Methylenetetrahydrofolate + Glycine + H2O <=> Tetrahydrofolate + L-Serine (R00945, EC 2.1.2.1). Catalysed by glycine hydroxymethyltransferase: SHMT1 (122206556), SHMT2 (122224728).
2) 5,10-Methylenetetrahydrofolate <=> 5,10-Methenyltetrahydrofolate. 5,10-Methylenetetrahydrofolate + NADP+ <=> 5,10-Methenyltetrahydrofolate + NADPH (R01220, EC 1.5.1.5). Catalysed by methylenetetrahydrofolate dehydrogenase (NADP+) / methenyltetrahydrofolate cyclohydrolase / formyltetrahydrofolate synthetase: MTHFD1 (122222812). Alternatively: 5,10-Methylenetetrahydrofolate + NAD+ <=> 5,10-Methenyltetrahydrofolate + NADH (R01218, EC 1.5.1.15). Catalysed by methylenetetrahydrofolate dehydrogenase(NAD+) / 5,10-methenyltetrahydrofolate cyclohydrolase: MTHFD2 (122216217).
3) 5,10-Methenyltetrahydrofolate <=> 10-Formyltetrahydrofolate. 5,10-Methenyltetrahydrofolate + H2O <=> 10-Formyltetrahydrofolate + H+ (R01655, EC 3.5.4.9). Catalysed by methylenetetrahydrofolate dehydrogenase (NADP+) / methenyltetrahydrofolate cyclohydrolase / formyltetrahydrofolate synthetase: MTHFD1; methylenetetrahydrofolate dehydrogenase(NAD+) / 5,10-methenyltetrahydrofolate cyclohydrolase: MTHFD2.
4) 10-Formyltetrahydrofolate <=> Tetrahydrofolate. Tetrahydrofolate + Formate + ATP <=> ADP + Orthophosphate + 10-Formyltetrahydrofolate (R00943, EC 6.3.4.3). Catalysed by methylenetetrahydrofolate dehydrogenase (NADP+) / methenyltetrahydrofolate cyclohydrolase / formyltetrahydrofolate synthetase: MTHFD1; monofunctional C1-tetrahydrofolate synthase, mitochondrial: MTHFD1L (122220495).

Methionine degradation (module M00035, complete in this genome):
1) L-Methionine => S-Adenosyl-L-methionine. Orthophosphate + Diphosphate + S-Adenosyl-L-methionine <=> ATP + L-Methionine + H2O (R00177, EC 2.5.1.6). Catalysed by S-adenosylmethionine synthetase: MAT1A (122202001), MAT2A (122216272), MAT2B (122224938).
2) S-Adenosyl-L-methionine => S-Adenosyl-L-homocysteine. S-Adenosyl-L-methionine + DNA cytosine <=> S-Adenosyl-L-homocysteine + 5-Methylcytosine in DNA (R04858, EC 2.1.1.37). Catalysed by DNA (cytosine-5)-methyltransferase 1: DNMT1 (122213942); DNA (cytosine-5)-methyltransferase 3: DNMT3A (122216546).
3) S-Adenosyl-L-homocysteine => L-Homocysteine. S-Adenosyl-L-homocysteine + H2O <=> Adenosine + L-Homocysteine (R00192, EC 3.13.2.1). Catalysed by adenosylhomocysteinase: AHCYL2 (122211145), AHCY (122215641), AHCYL1 (122228322).
4) L-Serine + L-Homocysteine => L-Cystathionine. L-Serine + L-Homocysteine <=> L-Cystathionine + H2O (R01290, EC 4.2.1.22). Catalysed by cystathionine beta-synthase: CBS (122230218).

Betaine biosynthesis, choline => betaine (module M00555, complete in this genome):
1) Choline => Betaine aldehyde. Choline + Acceptor <=> Betaine aldehyde + Reduced acceptor (R01025, EC 1.1.99.1). Catalysed by choline dehydrogenase: CHDH (122214461).
2) Betaine aldehyde => Betaine. Betaine aldehyde + NAD+ + H2O <=> Betaine + NADH + 2 H+ (R02565, EC 1.2.1.8). Catalysed by aldehyde dehydrogenase family 7 member A1: ALDH7A1 (122217206). Alternatively: Betaine aldehyde + NADP+ + H2O <=> Betaine + NADPH + 2 H+ (R02566, EC 1.2.1.8). Catalysed by aldehyde dehydrogenase family 7 member A1: ALDH7A1.

Betaine metabolism, animals, betaine => glycine (module M00974, complete in this genome):
1) Betaine => N,N-Dimethylglycine. Betaine + L-Homocysteine <=> N,N-Dimethylglycine + L-Methionine (R02821, EC 2.1.1.5). Catalysed by betaine-homocysteine S-methyltransferase: BHMT (122222034).
2) N,N-Dimethylglycine => Sarcosine. N,N-Dimethylglycine + Tetrahydrofolate + Electron-transferring flavoprotein <=> Sarcosine + 5,10-Methylenetetrahydrofolate + Reduced electron-transferring flavoprotein (R01565, EC 1.5.8.4). Catalysed by dimethylglycine dehydrogenase: DMGDH (122200861).
3) Sarcosine => Glycine. Sarcosine + Tetrahydrofolate + Electron-transferring flavoprotein <=> Glycine + 5,10-Methylenetetrahydrofolate + Reduced electron-transferring flavoprotein (R00611, EC 1.5.8.3). Catalysed by sarcosine dehydrogenase: SARDH (122204462).

Further reactions:
- L-Cystathionine => L-Cysteine. L-Cystathionine + H2O <=> L-Cysteine + Ammonia + 2-Oxobutanoate (R01001, EC 4.4.1.1). Catalysed by cystathionine gamma-lyase: CTH (122228162).
- 5-Methyltetrahydrofolate <=> Tetrahydrofolate. 5-Methyltetrahydrofolate + L-Homocysteine <=> Tetrahydrofolate + L-Methionine (R00946, EC 2.1.1.13). Catalysed by 5-methyltetrahydrofolate--homocysteine methyltransferase: MTR (122202737).
- Tetrahydrofolate <=> 5,10-Methylenetetrahydrofolate. [Protein]-S8-aminomethyldihydrolipoyllysine + Tetrahydrofolate <=> Dihydrolipoylprotein + 5,10-Methylenetetrahydrofolate + Ammonia (R04125, EC 2.1.2.10). Catalysed by glycine cleavage system T protein (aminomethyltransferase): AMT (122214343).
- 5,10-Methylenetetrahydrofolate => 5-Methyltetrahydrofolate. 5-Methyltetrahydrofolate + NADP+ <=> 5,10-Methylenetetrahydrofolate + NADPH + H+ (R01224, EC 1.5.1.53). Catalysed by methylenetetrahydrofolate reductase (NADPH): MTHFR (122228801).
- 5,10-Methylenetetrahydrofolate <=> Dihydrofolate. dUMP + 5,10-Methylenetetrahydrofolate <=> Dihydrofolate + dTMP (R02101, EC 2.1.1.45). Catalysed by thymidylate synthase: TYMS (122203592).
- Dihydrofolate <=> Tetrahydrofolate. Tetrahydrofolate + NAD+ <=> Dihydrofolate + NADH + H+ (R00936, EC 1.5.1.3). Catalysed by dihydrofolate reductase: 122220036, DHFR (122222186).
- Dihydrofolate <=> Tetrahydrofolate. Tetrahydrofolate + NADP+ <=> Dihydrofolate + NADPH + H+ (R00939, EC 1.5.1.3). Catalysed by dihydrofolate reductase: 122220036, DHFR.
- 5,10-Methenyltetrahydrofolate => Folinic acid. Folinic acid <=> 5,10-Methenyltetrahydrofolate + H2O (R02300, EC 2.1.2.10). Catalysed by glycine cleavage system T protein (aminomethyltransferase): AMT.
- Folinic acid => 5,10-Methenyltetrahydrofolate. ATP + Folinic acid + H+ <=> ADP + Orthophosphate + 5,10-Methenyltetrahydrofolate (R02301, EC 6.3.3.2). Catalysed by 5-formyltetrahydrofolate cyclo-ligase: MTHFS (122221507).
- 5,10-Methenyltetrahydrofolate <=> 5-Formiminotetrahydrofolate. 5-Formiminotetrahydrofolate + H+ <=> 5,10-Methenyltetrahydrofolate + Ammonia (R02302, EC 4.3.1.4). Catalysed by glutamate formiminotransferase / formiminotetrahydrofolate cyclodeaminase: FTCD (122229884).
- 5-Formiminotetrahydrofolate <=> Tetrahydrofolate. 5-Formiminotetrahydrofolate + L-Glutamate <=> Tetrahydrofolate + N-Formimino-L-glutamate (R02287, EC 2.1.2.5). Catalysed by glutamate formiminotransferase / formiminotetrahydrofolate cyclodeaminase: FTCD.
- 5,10-Methenyltetrahydrofolate => Tetrahydrofolate. 5'-Phosphoribosylglycinamide + 5,10-Methenyltetrahydrofolate + H2O <=> 5'-Phosphoribosyl-N-formylglycinamide + Tetrahydrofolate (R04326, EC 2.1.2.2). Catalysed by phosphoribosylamine--glycine ligase / phosphoribosylglycinamide formyltransferase / phosphoribosylformylglycinamidine cyclo-ligase: GART (122229980).
- Folinic acid => Tetrahydrofolate. Folinic acid + L-Glutamate <=> Tetrahydrofolate + N-Formyl-L-glutamate (R03189, EC 2.1.2.5). Catalysed by glutamate formiminotransferase / formiminotetrahydrofolate cyclodeaminase: FTCD.
- 10-Formyltetrahydrofolate => Tetrahydrofolate. 10-Formyltetrahydrofolate + NADP+ + H2O <=> Tetrahydrofolate + CO2 + NADPH + H+ (R00941, EC 1.5.1.6). Catalysed by formyltetrahydrofolate dehydrogenase: ALDH1L1 (122204950), ALDH1L2 (122225028).
- 10-Formyltetrahydrofolate <=> Tetrahydrofolate. 10-Formyltetrahydrofolate + 5'-Phosphoribosylglycinamide <=> Tetrahydrofolate + 5'-Phosphoribosyl-N-formylglycinamide (R04325, EC 2.1.2.2). Catalysed by phosphoribosylamine--glycine ligase / phosphoribosylglycinamide formyltransferase / phosphoribosylformylglycinamidine cyclo-ligase: GART.
- 10-Formyltetrahydrofolate <=> Tetrahydrofolate. 10-Formyltetrahydrofolate + 1-(5'-Phosphoribosyl)-5-amino-4-imidazolecarboxamide <=> Tetrahydrofolate + 1-(5'-Phosphoribosyl)-5-formamido-4-imidazolecarboxamide (R04560, EC 2.1.2.3). Catalysed by phosphoribosylaminoimidazolecarboxamide formyltransferase / IMP cyclohydrolase: ATIC (122226589).
- Glycine + S-Adenosyl-L-methionine => Sarcosine + S-Adenosyl-L-homocysteine. S-Adenosyl-L-methionine + Glycine <=> S-Adenosyl-L-homocysteine + Sarcosine (R00367, EC 2.1.1.20). Catalysed by glycine N-methyltransferase: GNMT (122219927).
- L-Homocysteine => L-Methionine. S-Methyl-L-methionine + L-Homocysteine <=> 2 L-Methionine (R11063, EC 2.1.1.10). Catalysed by homocysteine S-methyltransferase: 122200868.
- Folate => Tetrahydrofolate. Tetrahydrofolate + 2 NAD+ <=> Folate + 2 NADH + 2 H+ (R00937, EC 1.5.1.3). Catalysed by dihydrofolate reductase: 122220036, DHFR.
- Folate => Tetrahydrofolate. Tetrahydrofolate + 2 NADP+ <=> Folate + 2 NADPH + 2 H+ (R00940, EC 1.5.1.3). Catalysed by dihydrofolate reductase: 122220036, DHFR.
- Folate <=> Dihydrofolate. Dihydrofolate + NAD+ <=> Folate + NADH + H+ (R02235, EC 1.5.1.3). Catalysed by dihydrofolate reductase: 122220036, DHFR.
- Folate <=> Dihydrofolate. Dihydrofolate + NADP+ <=> Folate + NADPH + H+ (R02236, EC 1.5.1.3). Catalysed by dihydrofolate reductase: 122220036, DHFR.

Other genes on the map:
- GLDC (122205283): glycine cleavage system P protein (glycine dehydrogenase) [K00281; EC 1.4.4.2]
- DLD (122206182): dihydrolipoyl dehydrogenase [K00382; EC 1.8.1.4]

Modules complete in this genome:
- Methionine degradation (M00035)
- C1-unit interconversion, eukaryotes (M00141)
- Cysteine biosynthesis, homocysteine + serine => cysteine (M00338)
- Betaine biosynthesis, choline => betaine (M00555)
- Glycine cleavage system (M00621)
- Betaine metabolism, animals, betaine => glycine (M00974)
